Phosphatidylinositol signaling system - Bufo bufo (common toad)
KEGG pathway bbuf04070
Organism: Bufo bufo (common toad) (Eukaryotes > Animals > Amphibians > Anura)
Genes are placed on KEGG's reference pathway by orthology. The organism may not use every step.
Class: Environmental Information Processing > Signal transduction

Reactions
* 1D-myo-Inositol 3-phosphate => myo-Inositol. 1D-myo-Inositol 3-phosphate + H2O <=> myo-Inositol + Orthophosphate (R01187, EC 3.1.3.25). Catalysed by myo-inositol-1(or 4)-monophosphatase: IMPA1 (121001128), IMPA2 (121001152).
* myo-Inositol + CDP-diacylglycerol => 1-Phosphatidyl-D-myo-inositol. CDP-diacylglycerol + myo-Inositol <=> CMP + 1-Phosphatidyl-D-myo-inositol (R01802, EC 2.7.8.11). Catalysed by CDP-diacylglycerol--inositol 3-phosphatidyltransferase: CDIPT (121007347).
* 1-Phosphatidyl-D-myo-inositol => 1,2-Diacyl-sn-glycerol + Inositol 1-phosphate. 1-Phosphatidyl-D-myo-inositol + H2O <=> Inositol 1-phosphate + 1,2-Diacyl-sn-glycerol (R03332, EC 3.1.4.11). Catalysed by phosphatidylinositol phospholipase C, gamma-1: 121000970, PLCG1 (121003186); phosphatidylinositol phospholipase C, delta: PLCD1 (121002329), PLCD3 (121004398), PLCD4 (121008613); phosphatidylinositol phospholipase C, beta: PLCB3 (120980633), PLCB2 (120982179), PLCB1 (120998986), PLCB4 (120998995); phosphatidylinositol phospholipase C, gamma-2: PLCG2 (120981059); phosphatidylinositol phospholipase C, epsilon: PLCE1 (121003136); phosphatidylinositol phospholipase C, zeta: PLCZ1 (121003464).
* Inositol 1-phosphate => myo-Inositol. Inositol 1-phosphate + H2O <=> myo-Inositol + Orthophosphate (R01185, EC 3.1.3.25). Catalysed by myo-inositol-1(or 4)-monophosphatase: IMPA1, IMPA2.
* 1,2-Diacyl-sn-glycerol => Phosphatidate. ATP + 1,2-Diacyl-sn-glycerol <=> ADP + Phosphatidate (R02240, EC 2.7.1.107). Catalysed by diacylglycerol kinase (ATP): DGKK (120977544), DGKZ (120980209), DGKQ (120989339), DGKH (120995909), DGKA (120996002), DGKD (120997713), DGKB (121000692), DGKE (121004990), DGKI (121005638).
* Phosphatidate => CDP-diacylglycerol. CTP + Phosphatidate <=> Diphosphate + CDP-diacylglycerol (R01799, EC 2.7.7.41). Catalysed by phosphatidate cytidylyltransferase: CDS2 (120986105), CDS1 (120989715).
* 1-Phosphatidyl-D-myo-inositol => 1-Phosphatidyl-1D-myo-inositol 4-phosphate. ATP + 1-Phosphatidyl-D-myo-inositol <=> ADP + 1-Phosphatidyl-1D-myo-inositol 4-phosphate (R03361, EC 2.7.1.67). Catalysed by phosphatidylinositol 4-kinase A: PI4KA (120988713); phosphatidylinositol 4-kinase type 2: PI4K2B (120995978), PI4K2A (121005914); phosphatidylinositol 4-kinase B: PI4KB (120982017).
* 1-Phosphatidyl-1D-myo-inositol 4-phosphate => 1-Phosphatidyl-D-myo-inositol 4,5-bisphosphate. ATP + 1-Phosphatidyl-1D-myo-inositol 4-phosphate <=> ADP + 1-Phosphatidyl-D-myo-inositol 4,5-bisphosphate (R03469, EC 2.7.1.68). Catalysed by 1-phosphatidylinositol-4-phosphate 5-kinase: PIP5K1A (120982019), PIP5K1B (120989175), PIP5K1C (120989529).
* 1-Phosphatidyl-D-myo-inositol 4,5-bisphosphate => D-myo-Inositol 1,4,5-trisphosphate + 1,2-Diacyl-sn-glycerol. 1-Phosphatidyl-D-myo-inositol 4,5-bisphosphate + H2O <=> D-myo-Inositol 1,4,5-trisphosphate + 1,2-Diacyl-sn-glycerol (R03435, EC 3.1.4.11). Catalysed by phosphatidylinositol phospholipase C, gamma-1: 121000970, PLCG1; phosphatidylinositol phospholipase C, delta: PLCD1, PLCD3, PLCD4; phosphatidylinositol phospholipase C, beta: PLCB3, PLCB2, PLCB1, PLCB4; phosphatidylinositol phospholipase C, gamma-2: PLCG2; phosphatidylinositol phospholipase C, epsilon: PLCE1; phosphatidylinositol phospholipase C, zeta: PLCZ1.
* D-myo-Inositol 1,4,5-trisphosphate => 1D-myo-Inositol 1,4-bisphosphate. D-myo-Inositol 1,4,5-trisphosphate + H2O <=> 1D-myo-Inositol 1,4-bisphosphate + Orthophosphate (R03394, EC 3.1.3.56). Catalysed by inositol polyphosphate 5-phosphatase INPP5A: INPP5A (121006100).
* 1D-myo-Inositol 1,4-bisphosphate => myo-Inositol 4-phosphate. 1D-myo-Inositol 1,3,4-trisphosphate + H2O <=> D-myo-Inositol 3,4-bisphosphate + Orthophosphate (R03427, EC 3.1.3.57). Catalysed by inositol polyphosphate 1-phosphatase: INPP1 (121008241).
* myo-Inositol 4-phosphate => myo-Inositol. myo-Inositol 4-phosphate + H2O <=> myo-Inositol + Orthophosphate (R01186, EC 3.1.3.25). Catalysed by myo-inositol-1(or 4)-monophosphatase: IMPA1, IMPA2.
* D-myo-Inositol 1,4,5-trisphosphate => 1D-myo-Inositol 1,3,4,5-tetrakisphosphate. ATP + D-myo-Inositol 1,4,5-trisphosphate <=> ADP + 1D-myo-Inositol 1,3,4,5-tetrakisphosphate (R03433, EC 2.7.1.127). Catalysed by 1D-myo-inositol-triphosphate 3-kinase: ITPKC (120977975), ITPKA (120982394), ITPKB (120999626).
* 1D-myo-Inositol 1,3,4,5-tetrakisphosphate => 1D-myo-Inositol 1,3,4-trisphosphate. 1D-myo-Inositol 1,3,4,5-tetrakisphosphate + H2O <=> 1D-myo-Inositol 1,3,4-trisphosphate + Orthophosphate (R03430, EC 3.1.3.56). Catalysed by inositol polyphosphate 5-phosphatase INPP5A: INPP5A.
* 1D-myo-Inositol 1,3,4-trisphosphate => D-myo-Inositol 3,4-bisphosphate. 1D-myo-Inositol 1,4-bisphosphate + H2O <=> myo-Inositol 4-phosphate + Orthophosphate (R03393, EC 3.1.3.57). Catalysed by inositol polyphosphate 1-phosphatase: INPP1.
* 1D-myo-Inositol 1,3,4-trisphosphate => 1D-myo-Inositol 1,3,4,6-tetrakisphosphate. ATP + 1D-myo-Inositol 1,3,4-trisphosphate <=> ADP + 1D-myo-Inositol 1,3,4,6-tetrakisphosphate (R03429, EC 2.7.1.159). Catalysed by inositol-1,3,4-trisphosphate 5/6-kinase / inositol-tetrakisphosphate 1-kinase: 120978272, ITPK1 (120982050).
* 1D-myo-Inositol 1,3,4,6-tetrakisphosphate => 1D-myo-Inositol 1,3,4,5,6-pentakisphosphate. ATP + 1D-myo-Inositol 1,3,4,6-tetrakisphosphate <=> ADP + 1D-myo-Inositol 1,3,4,5,6-pentakisphosphate (R03478, EC 2.7.1.140). Catalysed by inositol-polyphosphate multikinase: IPMK (121003372).
* 1D-myo-Inositol 1,3,4,5,6-pentakisphosphate => Phytic acid. Phytic acid + ADP <=> 1D-myo-Inositol 1,3,4,5,6-pentakisphosphate + ATP (R05202, EC 2.7.1.158). Catalysed by inositol-pentakisphosphate 2-kinase: IPPK (120978936).
* Phytic acid => 1-Diphosinositol pentakisphosphate. ATP + Phytic acid <=> ADP + 1-Diphosinositol pentakisphosphate (R05799, EC 2.7.4.24). Catalysed by inositol-hexakisphosphate/diphosphoinositol-pentakisphosphate 1-kinase: PPIP5K1 (120985885), PPIP5K2 (120992550).
* 1-Diphosinositol pentakisphosphate => 1D-myo-Inositol 1,5-bis(diphosphate) 2,3,4,6-tetrakisphosphate. ATP + 1-Diphosinositol pentakisphosphate <=> ADP + 1D-myo-Inositol 1,5-bis(diphosphate) 2,3,4,6-tetrakisphosphate (R10548, EC 2.7.4.21). Catalysed by inositol-hexakisphosphate 5-kinase: IP6K1 (120978627), IP6K2 (120979722).
* Phytic acid => 5-PP-InsP5. ATP + Phytic acid <=> ADP + 5-PP-InsP5 (R09087, EC 2.7.4.21). Catalysed by inositol-hexakisphosphate 5-kinase: IP6K1, IP6K2.
* 5-PP-InsP5 => 1D-myo-Inositol 1,5-bis(diphosphate) 2,3,4,6-tetrakisphosphate. ATP + 5-PP-InsP5 <=> ADP + 1D-myo-Inositol 1,5-bis(diphosphate) 2,3,4,6-tetrakisphosphate (R08964, EC 2.7.4.24). Catalysed by inositol-hexakisphosphate/diphosphoinositol-pentakisphosphate 1-kinase: PPIP5K1, PPIP5K2.
* 1D-myo-Inositol 1,3,4-trisphosphate => D-myo-Inositol 1,3-bisphosphate. 1D-myo-Inositol 1,3,4-trisphosphate + H2O <=> D-myo-Inositol 1,3-bisphosphate + Orthophosphate (R10950, EC 3.1.3.66). Catalysed by inositol polyphosphate-4-phosphatase: INPP4B (120990000), INPP4A (120995729).
* D-myo-Inositol 1,3-bisphosphate => Inositol 1-phosphate. D-myo-Inositol 1,3-bisphosphate + H2O <=> Inositol 1-phosphate + Orthophosphate (R03330, EC 3.1.3.64). Catalysed by myotubularin: MTM1 (120978264), 120993552.
* 1D-myo-Inositol 1,3,4,5-tetrakisphosphate => 1D-myo-Inositol 1,3,4,5,6-pentakisphosphate. ATP + 1D-myo-Inositol 1,3,4,5-tetrakisphosphate <=> ADP + 1D-myo-Inositol 1,3,4,5,6-pentakisphosphate (R10953, EC 2.7.1.151). Catalysed by inositol-polyphosphate multikinase: IPMK.
* D-myo-Inositol 1,4,5-trisphosphate => 1D-myo-Inositol 1,4,5,6-tetrakisphosphate. ATP + D-myo-Inositol 1,4,5-trisphosphate <=> ADP + 1D-myo-Inositol 1,4,5,6-tetrakisphosphate (R05800, EC 2.7.1.151). Catalysed by inositol-polyphosphate multikinase: IPMK.
* 1D-myo-Inositol 1,4,5,6-tetrakisphosphate => 1D-myo-Inositol 1,3,4,5,6-pentakisphosphate. ATP + 1D-myo-Inositol 1,4,5,6-tetrakisphosphate <=> ADP + 1D-myo-Inositol 1,3,4,5,6-pentakisphosphate (R05801, EC 2.7.1.151). Catalysed by inositol-polyphosphate multikinase: IPMK.
* 1-Phosphatidyl-D-myo-inositol 4,5-bisphosphate => 1-Phosphatidyl-1D-myo-inositol 4-phosphate. 1-Phosphatidyl-D-myo-inositol 4,5-bisphosphate + H2O <=> 1-Phosphatidyl-1D-myo-inositol 4-phosphate + Orthophosphate (R04404, EC 3.1.3.36). Catalysed by inositol polyphosphate 5-phosphatase INPP5B/F: INPP5B (120995320), OCRL (121009189); inositol polyphosphate 5-phosphatase INPP5E: INPP5E (120977513); synaptojanin: SYNJ1 (120994546), SYNJ2 (120998632).
* 1-Phosphatidyl-1D-myo-inositol 4-phosphate => 1-Phosphatidyl-1D-myo-inositol 3,4-bisphosphate. ATP + 1-Phosphatidyl-1D-myo-inositol 4-phosphate <=> ADP + 1-Phosphatidyl-1D-myo-inositol 3,4-bisphosphate (R05795, EC 2.7.1.154). Catalysed by phosphatidylinositol-4-phosphate 3-kinase: PIK3C2A (120981046), PIK3C2B (120995038), PIK3C2G (121003440); phosphoinositide-3-kinase regulatory subunit alpha/beta/delta: PIK3R3 (120978688), PIK3R2 (120989607), PIK3R1 (120992399).
* 1-Phosphatidyl-1D-myo-inositol 3,4-bisphosphate => 1-Phosphatidyl-1D-myo-inositol 3-phosphate. D-myo-Inositol 3,4-bisphosphate + H2O <=> 1D-myo-Inositol 3-phosphate + Orthophosphate (R04372, EC 3.1.3.66). Catalysed by inositol polyphosphate-4-phosphatase: INPP4B, INPP4A.
* 1-Phosphatidyl-1D-myo-inositol 3-phosphate => 1-Phosphatidyl-D-myo-inositol. 1-Phosphatidyl-1D-myo-inositol 3-phosphate + H2O <=> 1-Phosphatidyl-D-myo-inositol + Orthophosphate (R03363, EC 3.1.3.64, 3.1.3.67). Catalysed by myotubularin: MTM1, 120993552; phosphatidylinositol-3,4,5-trisphosphate 3-phosphatase and dual-specificity protein phosphatase PTEN: PTEN (121004607).
* 1-Phosphatidyl-D-myo-inositol => 1-Phosphatidyl-1D-myo-inositol 3-phosphate. ATP + 1-Phosphatidyl-D-myo-inositol <=> ADP + 1-Phosphatidyl-1D-myo-inositol 3-phosphate (R03362, EC 2.7.1.137, 2.7.1.154). Catalysed by phosphatidylinositol 3-kinase: PIK3C3 (120992284); phosphatidylinositol-4-phosphate 3-kinase: PIK3C2A, PIK3C2B, PIK3C2G; phosphoinositide-3-kinase regulatory subunit alpha/beta/delta: PIK3R3, PIK3R2, PIK3R1.
* 1-Phosphatidyl-1D-myo-inositol 3-phosphate => 1-Phosphatidyl-1D-myo-inositol 3,5-bisphosphate. ATP + 1-Phosphatidyl-1D-myo-inositol 3-phosphate <=> ADP + 1-Phosphatidyl-1D-myo-inositol 3,5-bisphosphate (R05802, EC 2.7.1.150). Catalysed by 1-phosphatidylinositol-3-phosphate 5-kinase: PIKFYVE (121008921).
* 1-Phosphatidyl-1D-myo-inositol 3,5-bisphosphate => 1-Phosphatidyl-1D-myo-inositol 5-phosphate. 1-Phosphatidyl-1D-myo-inositol 3,5-bisphosphate + H2O <=> 1-Phosphatidyl-1D-myo-inositol 5-phosphate + Orthophosphate (R10928, EC 3.1.3.95). Catalysed by myotubularin: MTM1, 120993552; myotubularin-related protein 1/2: MTMR1 (120977041), MTMR2 (120996419); myotubularin-related protein 3/4: MTMR3 (120988910), MTMR4 (120994810); myotubularin-related protein 6/7/8: MTMR8 (120978253), MTMR7 (120991767), MTMR6 (120996339); myotubularin-related protein 14: MTMR14 (120978480).
* 1-Phosphatidyl-1D-myo-inositol 5-phosphate => 1-Phosphatidyl-D-myo-inositol 4,5-bisphosphate. ATP + 1-Phosphatidyl-1D-myo-inositol 5-phosphate <=> ADP + 1-Phosphatidyl-D-myo-inositol 4,5-bisphosphate (R05803, EC 2.7.1.149). Catalysed by 1-phosphatidylinositol-5-phosphate 4-kinase: PIP4K2C (120996066), PIP4K2A (121002826), PIP4K2B (121003909).
* 1-Phosphatidyl-D-myo-inositol 4,5-bisphosphate => Phosphatidylinositol-3,4,5-trisphosphate. ATP + 1-Phosphatidyl-D-myo-inositol 4,5-bisphosphate <=> ADP + Phosphatidylinositol-3,4,5-trisphosphate (R04545, EC 2.7.1.153). Catalysed by phosphatidylinositol-4,5-bisphosphate 3-kinase catalytic subunit alpha/beta/delta: PIK3CD (120996957), PIK3CB (120997646), PIK3CA (120997902); phosphoinositide-3-kinase regulatory subunit alpha/beta/delta: PIK3R3, PIK3R2, PIK3R1.
* Phosphatidylinositol-3,4,5-trisphosphate => 1-Phosphatidyl-D-myo-inositol 4,5-bisphosphate. Phosphatidylinositol-3,4,5-trisphosphate + H2O <=> 1-Phosphatidyl-D-myo-inositol 4,5-bisphosphate + Orthophosphate (R04513, EC 3.1.3.67). Catalysed by phosphatidylinositol-3,4,5-trisphosphate 3-phosphatase and dual-specificity protein phosphatase PTEN: PTEN.
* 1-Phosphatidyl-D-myo-inositol 4,5-bisphosphate => 1-Phosphatidyl-1D-myo-inositol 5-phosphate. 1-Phosphatidyl-D-myo-inositol 4,5-bisphosphate + H2O <=> 1-Phosphatidyl-1D-myo-inositol 5-phosphate + Orthophosphate (R08981, EC 3.1.3.78). Catalysed by phosphatidylinositol-4,5-bisphosphate 4-phosphatase: PIP4P1 (120988956), PIP4P2 (121001674).
* Phosphatidylinositol-3,4,5-trisphosphate => 1-Phosphatidyl-1D-myo-inositol 3,4-bisphosphate. Phosphatidylinositol-3,4,5-trisphosphate + H2O <=> 1-Phosphatidyl-1D-myo-inositol 3,4-bisphosphate + Orthophosphate (R09827, EC 3.1.3.36, 3.1.3.86). Catalysed by inositol polyphosphate 5-phosphatase INPP5B/F: INPP5B, OCRL; phosphatidylinositol-3,4,5-trisphosphate 5-phosphatase 1: INPP5D (120997678); phosphatidylinositol-3,4,5-trisphosphate 5-phosphatase 2: 120977567, INPPL1 (120996575); inositol polyphosphate 5-phosphatase INPP5E: INPP5E; synaptojanin: SYNJ1, SYNJ2.
* 1-Phosphatidyl-1D-myo-inositol 3,4-bisphosphate => 1-Phosphatidyl-1D-myo-inositol 4-phosphate. 1-Phosphatidyl-1D-myo-inositol 3,4-bisphosphate + H2O <=> 1-Phosphatidyl-1D-myo-inositol 4-phosphate + Orthophosphate (R06875, EC 3.1.3.64). Catalysed by myotubularin: MTM1, 120993552.
* 1-Phosphatidyl-1D-myo-inositol 4-phosphate => 1,2-Diacyl-sn-glycerol + 1D-myo-Inositol 1,4-bisphosphate. 1-Phosphatidyl-1D-myo-inositol 4-phosphate + H2O <=> 1D-myo-Inositol 1,4-bisphosphate + 1,2-Diacyl-sn-glycerol (R10952, EC 3.1.4.11). Catalysed by phosphatidylinositol phospholipase C, gamma-1: 121000970, PLCG1; phosphatidylinositol phospholipase C, delta: PLCD1, PLCD3, PLCD4; phosphatidylinositol phospholipase C, beta: PLCB3, PLCB2, PLCB1, PLCB4; phosphatidylinositol phospholipase C, gamma-2: PLCG2; phosphatidylinositol phospholipase C, epsilon: PLCE1; phosphatidylinositol phospholipase C, zeta: PLCZ1.
* 1-Phosphatidyl-1D-myo-inositol 4-phosphate => 1-Phosphatidyl-D-myo-inositol. 1-Phosphatidyl-1D-myo-inositol 4-phosphate + H2O <=> 1-Phosphatidyl-D-myo-inositol + Orthophosphate (R11680, EC 3.1.3.-). Catalysed by phosphatidylinositol 4-phosphatase: SACM1L (121001221); phosphatidylinositol 4-phosphatase: INPP5F (121003373).
* 1-Phosphatidyl-D-myo-inositol => 1-Phosphatidyl-1D-myo-inositol 5-phosphate. ATP + 1-Phosphatidyl-D-myo-inositol <=> ADP + 1-Phosphatidyl-1D-myo-inositol 5-phosphate (R10951, EC 2.7.1.150). Catalysed by 1-phosphatidylinositol-3-phosphate 5-kinase: PIKFYVE.

Other genes on the map
* CALM1 (120982150): calmodulin-1 isoform X1 [K02183]
* CALML4 (120987180): calmodulin-like protein 4 isoform X1 [K02183]
* CALM2 (120999427): calmodulin-2 [K02183]
* PRKCA (121004965): protein kinase C alpha type isoform X1 [K02677; EC 2.7.11.13]
* ITPR1 (120979744): inositol 1,4,5-trisphosphate receptor type 1 isoform X1 [K04958]
* ITPR2 (121003741): inositol 1,4,5-trisphosphate receptor type 2 isoform X1 [K04959]
* ITPR3 (120995158): LOW QUALITY PROTEIN: inositol 1,4,5-trisphosphate receptor type 3 [K04960]
* BPNT2 (121001584): LOW QUALITY PROTEIN: Golgi-resident adenosine 3',5'-bisphosphate 3'-phosphatase [K15759; EC 3.1.3.7]
* PRKCB (121009043): protein kinase C beta type isoform X1 [K19662; EC 2.7.11.13]
* PRKCG (121003127): LOW QUALITY PROTEIN: protein kinase C gamma type [K19663; EC 2.7.11.13]
